L-phenylalanine biosynthesis III (cytosolic, plants)

Organism: Oryza meridionalis
Source: OmeridionalisCyc enzyme list, placed on PMN pathways by enzyme name (computationally predicted pathway/genome database)

Identifier: PWY-7432
Pathway class: L-phenylalanine Biosynthesis
Evidence in the reference record: computational

Summary (from the reference record of this pathway):
Phenylalanine is one of the three proteinogenic aromatic amino acids produced only in plants and microorganisms which represents a central metabolite to which a major portion (~30%) of the carbon flux from photosynthesis is being directed [PMID 22554242]. Moreover, L-phenylalanine is precursor for a plethora of compounds which have been shown to be involved in plant defense (flavonoids - [PMID 11743081, 22404468]), signaling and protection (isoflavonoids - [PMID 12644640, 20921162]), reproduction (phenylpropanoids and volatiles - [PMID 20035037]) and general plant fitness (e.g. vitamin E - vitamin E biosynthesis (tocopherols); plastoquinone - plastoquinol-9 biosynthesis I; suberin - suberin monomers biosynthesis). The biosynthesis of L-phenylalanine has been known to comprise two major pathways, the pathway in plants via L-arogenate [PMID 20215586, 17726025] and the pathway via 2-oxo-3-phenylpropanoate utilized in microbes [PMID 15753077]. The plant pathway has been claimed to occur exclusively in plastids (reviewed in [PMID 22554242]). However, this all-plastidal paradigm was challenged when a cytosolic aromatic amino acid transaminase (PPY-AT) was detected in Petunia x hybrida which significantly contributed to the cellular L-phenylalanine biosynthesis. The PPY-AT was shown to exhibit an unusual substrate preference for L-tyrosine as amino donor and 2-oxo-3-phenylpropanoate as substrate forming L-phenylalanine and 4-hydroxyphenylpyruvate. Although PPY-AT also could utilize L-glutamate for L-phenylalanine formation the catalytic efficiency was clearly lower. The tyrosine:phenylpyruvate aminotransferase also catalyzed the corresponding reverse reactions with both co-substrates, i.e. 4-hydroxyphenylpyruvate and 2-oxoglutarate, respectively but with considerably less activity. The new cytosolic aromatic amino acid transaminase step was discussed as mediator for the interconnection of L-tyrosine catabolismus and L-phenylalanine anabolismus which will add another level of complexity to L-phenylalanine metabolism in plants [PMID 24270997]. The exactly same forward and reverse reactions were also carried out by a Cucumis melo aromatic amino acid transaminase [PMID 24270997] which had been previously reported to be involved in the formation of L-phenylalanine-derived volatiles in melon [PMID 20065117]. The generated 4-hydroxyphenylpyruvate produced in the forward reaction with 2-oxo-3-phenylpropanoate and L-tyrosine has been proposed to be involved in the formation of homogentisate which in turn for example feeds into vitamin E (tocopherols and tocotrienols) biosynthesis (e.g. vitamin E biosynthesis (tocotrienols)) [PMID 24270997]. The preceding enzymatic step in the pathway converting prephenate to 2-oxo-3-phenylpropanoate catalyzed by prephenyl dehydratase (PDT) remains to be elucidated although the catalytic activity was observed in extracts from Petunia petals [PMID 24270997].

Reaction steps:
1. H+ + prephenate => 3-phenyl-2-oxopropanoate + H2O + CO2 (EC 4.2.1.51; PREPHENATEDEHYDRAT-RXN)
   enzyme: prephenate dehydratase, encoded by OMERI03G12280, OMERI07G12340
2. L-phenylalanine + 2-oxoglutarate <=> 3-phenyl-2-oxopropanoate + L-glutamate (EC 2.6.1.57; PHEAMINOTRANS-RXN)
   no enzyme is linked to this step in the database
   follows step 3
3. L-tyrosine + 3-phenyl-2-oxopropanoate <=> 3-(4-hydroxyphenyl)pyruvate + L-phenylalanine (EC 2.6.1.57; RXN-15200)
   no enzyme is linked to this step in the database
   follows step 1
4. 3-(4-hydroxyphenyl)pyruvate + dioxygen => CO2 + homogentisate (EC 1.13.11.27; 4-HYDROXYPHENYLPYRUVATE-DIOXYGENASE-RXN)
   enzyme: 4-hydroxyphenylpyruvate dioxygenase, encoded by OMERI02G06000

Genes (3): OMERI03G12280, OMERI07G12340, OMERI02G06000
